Monobactam biosynthesis - Caldicellulosiruptor owensensis
KEGG pathway cow00261
Organism: Caldicellulosiruptor owensensis (Prokaryotes > Bacteria > other Bacillota > Caldicellulosiruptor)
Genes are placed on KEGG's reference pathway by orthology. The organism may not use every step.
Class: Metabolism > Biosynthesis of other secondary metabolites

Reactions
  L-Aspartate => 4-Phospho-L-aspartate. ATP + L-Aspartate <=> ADP + 4-Phospho-L-aspartate (R00480, EC 2.7.2.4). Catalysed by aspartate kinase: Calow_1685.
  Pyruvate + L-Aspartate 4-semialdehyde => (2S,4S)-4-Hydroxy-2,3,4,5-tetrahydrodipicolinate. L-Aspartate 4-semialdehyde + Pyruvate <=> (2S,4S)-4-Hydroxy-2,3,4,5-tetrahydrodipicolinate + H2O (R10147, EC 4.3.3.7). Catalysed by 4-hydroxy-tetrahydrodipicolinate synthase: Calow_0948.
  (2S,4S)-4-Hydroxy-2,3,4,5-tetrahydrodipicolinate => 2,3,4,5-Tetrahydrodipicolinate. 2,3,4,5-Tetrahydrodipicolinate + NAD+ + H2O <=> (2S,4S)-4-Hydroxy-2,3,4,5-tetrahydrodipicolinate + NADH + H+ (R04198, EC 1.17.1.8). Catalysed by 4-hydroxy-tetrahydrodipicolinate reductase: Calow_0947.
  (2S,4S)-4-Hydroxy-2,3,4,5-tetrahydrodipicolinate => 2,3,4,5-Tetrahydrodipicolinate. 2,3,4,5-Tetrahydrodipicolinate + NADP+ + H2O <=> (2S,4S)-4-Hydroxy-2,3,4,5-tetrahydrodipicolinate + NADPH + H+ (R04199, EC 1.17.1.8). Catalysed by 4-hydroxy-tetrahydrodipicolinate reductase: Calow_0947.

Other genes on the map
  Calow_0949: aspartate-semialdehyde dehydrogenase [K00133; EC 1.2.1.11]
